EMBL GEMs Paracoccus sphaerophysae HAMBI 3106: 4 hydroxyphenylacetate catabolism
Organism: Paracoccus sphaerophysae HAMBI 3106
7 reactions and 3 genes.
The model file names no subsystems; reactions are grouped by the subsystem or pathway that their identifiers have in BiGG, VMH, KEGG or MetaCyc, so a group may be only a fragment of its pathway.

1. 4 hydroxyphenylacetate 3 monooxygenase FADH2, EC 1.14.14.9
   FADH2 + O2 + 4-Hydroxyphenylacetate → FAD + H2O + 3-4-Dihydroxyphenylacetate  (cytosol)
   Genes: WP_036722410.1

2. 3 4 dihydroxyphenylacetate 2 3 dioxygenase, EC 1.13.11.15
   O2 + 3-4-Dihydroxyphenylacetate → H+ + 2-Hydroxy-5-carboxymethylmuconate-Semialdehyde  (cytosol)
   Genes: WP_036716928.1

3. 5 carboxymethyl 2 hydroxymuconate delta isomerase, EC 5.3.3.10
   5-Carboxymethyl-2-hydroxymuconate → 5-Carboxy-2-oxohept-3-enedioate  (cytosol)

4. 5 carboxy 2 oxohept 3 enedioate decarboxylation
   H+ + 5-Carboxy-2-oxohept-3-enedioate → CO2 + 2-Hydroxyhepta-2-4-dienedioate  (cytosol)
   Genes: WP_036716484.1

5. 2hh24dd hydratase
   H2O + 2-Hydroxyhepta-2-4-dienedioate → 4-Hydroxy-2-ketopimelate  (cytosol)

6. 4h2kpi Lyase, EC 4.1.2.52
   4-Hydroxy-2-ketopimelate → Pyruvate + Succinic semialdehyde  (cytosol)

7. 4 hydroxyphenylacetate 3 monooxygenase nadh, EC 1.14.14.9
   H+ + NADH + O2 + 4-Hydroxyphenylacetate → H2O + NAD+ + 3-4-Dihydroxyphenylacetate  (cytosol)
   Genes: WP_036722410.1